Organism: Paracoccus thiocyanatus. Proteins placed by automatic annotation (unreviewed entries).

Sub-pathway: cob(II)yrinate a,c-diamide from precorrin-2 (aerobic route)
Step 9 of 10: hydrogenobyrinic acid a,c-diamide synthase (glutamine-hydrolyzing) (EC 6.3.5.9). Genes: cobB (DIE28_09760, A0A3D8PD70)
  hydrogenobyrinate + 2 L-glutamine + 2 ATP + 2 H2O = hydrogenobyrinate a,c-diamide + 2 L-glutamate + 2 ADP + 2 phosphate + 2 H(+) [RHEA:12544]

Sub-pathway: adenosylcobalamin from cob(II)yrinate a,c-diamide
Step 2 of 7: corrinoid adenosyltransferase (EC 2.5.1.17). Genes: DIE28_09725 (A0A3D8PD13), cobO (DIE28_08070, A0A3D8PDT3)
  2 cob(II)alamin + reduced [electron-transfer flavoprotein] + 2 ATP = 2 adenosylcob(III)alamin + 2 triphosphate + oxidized [electron-transfer flavoprotein] + 3 H(+) [RHEA:28671]
  2 cob(II)yrinate a,c diamide + reduced [electron-transfer flavoprotein] + 2 ATP = 2 adenosylcob(III)yrinate a,c-diamide + 2 triphosphate + oxidized [electron-transfer flavoprotein] + 3 H(+) [RHEA:11528]
Step 5 of 7: adenosylcobinamide-phosphate guanylyltransferase (EC 2.7.7.62); adenosylcobinamide kinase (EC 2.7.1.156). Genes: DIE28_13490 (A0A3D8P8V0)
  adenosylcob(III)inamide phosphate + GTP + H(+) = adenosylcob(III)inamide-GDP + diphosphate [RHEA:22712]
  adenosylcob(III)inamide + GTP = adenosylcob(III)inamide phosphate + GDP + H(+) [RHEA:15765]
  adenosylcob(III)inamide + ATP = adenosylcob(III)inamide phosphate + ADP + H(+) [RHEA:15769]

Not placed at a step:
Other members. Genes: cobJ (DIE28_17225, A0A3D8P6W2), DIE28_17665 (A0A3D8P8T0), DIE28_17215 (A0A3D8P901), cobI (DIE28_17220, A0A3D8P9H7), cobM (DIE28_09765, A0A3D8PAR1), cobQ (DIE28_09315, A0A3D8PAW6), cobD (DIE28_05455, A0A3D8PFB9)

Pathway: adenosylcobalamin biosynthesis (cofactor biosynthesis) in Paracoccus thiocyanatus.
